Polypeptide chain elongation in Segatella maculosa OT 289

Class: Protein biosynthesis. Proteins placed by automatic annotation (unreviewed entries).

Other members. Genes: efp (HMPREF9944_00824, H1HKY0)
